A KEGG organism pathway
Organism: Cryptococcus deneoformans JEC21 (Eukaryotes > Fungi > Basidiomycetes > Tremellomycetes)
The steps and any description are KEGG's general ones. This genome's genes are matched to them by orthology.

## Reaction sequence 1
1) Phosphatidylethanolamine => Phosphatidyl-N-methylethanolamine. S-Adenosyl-L-methionine + Phosphatidylethanolamine <=> S-Adenosyl-L-homocysteine + Phosphatidyl-N-methylethanolamine (R02056, EC 2.1.1.17). Catalysed by phosphatidylethanolamine/phosphatidyl-N-methylethanolamine N-methyltransferase: CND06200; phosphatidylethanolamine N-methyltransferase: CNG04250.
2) Phosphatidyl-N-methylethanolamine => Phosphatidyl-N-dimethylethanolamine. S-Adenosyl-L-methionine + Phosphatidyl-N-methylethanolamine <=> S-Adenosyl-L-homocysteine + Phosphatidyl-N-dimethylethanolamine (R03424, EC 2.1.1.71). Catalysed by phosphatidylethanolamine/phosphatidyl-N-methylethanolamine N-methyltransferase: CND06200.
3) Phosphatidyl-N-dimethylethanolamine => Phosphatidylcholine. S-Adenosyl-L-methionine + Phosphatidyl-N-dimethylethanolamine <=> S-Adenosyl-L-homocysteine + Phosphatidylcholine (R01320, EC 2.1.1.71). Catalysed by phosphatidylethanolamine/phosphatidyl-N-methylethanolamine N-methyltransferase: CND06200.

## Reaction sequence 2
1) Phosphatidate => CDP-diacylglycerol. CTP + Phosphatidate <=> Diphosphate + CDP-diacylglycerol (R01799, EC 2.7.7.41). Catalysed by phosphatidate cytidylyltransferase: CND00990.
2) CDP-diacylglycerol => Phosphatidylserine. CDP-diacylglycerol + L-Serine <=> CMP + Phosphatidylserine (R01800, EC 2.7.8.8). Catalysed by CDP-diacylglycerol---serine O-phosphatidyltransferase: CNC07110.
3) Phosphatidylserine => Phosphatidylethanolamine. Phosphatidylserine <=> Phosphatidylethanolamine + CO2 (R02055, EC 4.1.1.65). Catalysed by phosphatidylserine decarboxylase: CNG02480, CNJ02200, CNA08120, CND04930.

## Reaction sequence 3 (genes listed for only part of it)
1) Choline => Choline phosphate. ATP + Choline <=> ADP + Choline phosphate (R01021, EC 2.7.1.32). Catalysed by choline kinase: CNI01400.
2) Choline phosphate => CDP-choline. CTP + Choline phosphate <=> Diphosphate + CDP-choline (R01890, EC 2.7.7.15). Catalysed by choline-phosphate cytidylyltransferase: CNA04100.
3) CDP-choline => Phosphatidylcholine. Reaction R01321. No gene is listed for this step.

## Further reactions
CDP-ethanolamine => Phosphatidylethanolamine. CDP-ethanolamine + 1,2-Diacyl-sn-glycerol <=> CMP + Phosphatidylethanolamine (R02057, EC 2.7.8.1). Catalysed by ethanolaminephosphotransferase: CNF04740.
Phosphatidylcholine => Phosphatidate. Phosphatidylcholine + H2O <=> Phosphatidate + Choline (R01310, EC 3.1.4.4). Catalysed by phospholipase D1/2: CND05920, CNE01480.
Phosphatidate => 1,2-Diacyl-sn-glycerol. Phosphatidate + H2O <=> 1,2-Diacyl-sn-glycerol + Orthophosphate (R02239, EC 3.1.3.4). Catalysed by phosphatidate phosphatase LPIN: CND05230; diacylglycerol diphosphate phosphatase / phosphatidate phosphatase: CNN02240, CNA07660.
1,2-Diacyl-sn-glycerol => Diacylglycerylhomoserine. 1,2-Diacyl-sn-glycerol + S-Adenosyl-L-methionine <=> Diacylglycerylhomoserine + 5'-Methylthioadenosine (R09072). Catalysed by betaine lipid synthase: CNE01970.
Diacylglycerylhomoserine => Diacylglyceryl-N,N,N-trimethylhomoserine. Diacylglycerylhomoserine + 3 S-Adenosyl-L-methionine <=> Diacylglyceryl-N,N,N-trimethylhomoserine + 3 S-Adenosyl-L-homocysteine (R09073). Catalysed by betaine lipid synthase: CNE01970.
1,2-Diacyl-sn-glycerol => Phosphatidate. CTP + 1,2-Diacyl-sn-glycerol <=> CDP + Phosphatidate (R09944, EC 2.7.1.174). Catalysed by diacylglycerol kinase (CTP): CNA08270.
1-Acyl-sn-glycero-3-phosphocholine => Phosphatidylcholine. Acyl-CoA + 1-Acyl-sn-glycero-3-phosphocholine <=> CoA + Phosphatidylcholine (R01318, EC 2.3.1.23). Catalysed by lysophospholipid acyltransferase: CNA03380.
1-Acyl-sn-glycero-3-phosphocholine => sn-Glycero-3-phosphocholine. 1-Acyl-sn-glycero-3-phosphocholine + H2O <=> sn-Glycero-3-phosphocholine + Fatty acid (R02746, EC 3.1.1.5). Catalysed by lysophospholipid hydrolase: CND04180.
sn-Glycero-3-phosphocholine => sn-Glycerol 3-phosphate + Choline. sn-Glycero-3-phosphocholine + H2O <=> Choline + sn-Glycerol 3-phosphate (R01030, EC 3.1.4.46). Catalysed by glycerophosphoryl diester phosphodiesterase: CNI02000.
sn-Glycerol 3-phosphate <=> Glycerone phosphate. sn-Glycerol 3-phosphate + NAD+ <=> Glycerone phosphate + NADH + H+ (R00842, EC 1.1.1.8). Catalysed by glycerol-3-phosphate dehydrogenase (NAD+): CNC02480, CNA01100.
1-Acyl-sn-glycerol 3-phosphate => Phosphatidate. Phosphatidate + CoA <=> 1-Acyl-sn-glycerol 3-phosphate + Acyl-CoA (R02241, EC 2.3.1.51). Catalysed by lysophosphatidate acyltransferase: CNL03840, CNH03840; lysophospholipid acyltransferase: CNA03380.
sn-Glycerol 3-phosphate <=> Glycerone phosphate. sn-Glycerol 3-phosphate + FAD <=> Glycerone phosphate + FADH2 (R00848, EC 1.1.5.3). Catalysed by glycerol-3-phosphate dehydrogenase: CNC04310, CNC04320.
sn-Glycerol 3-phosphate => 1-Acyl-sn-glycerol 3-phosphate. sn-Glycerol 3-phosphate + Acyl-CoA <=> 1-Acyl-sn-glycerol 3-phosphate + CoA (R00851, EC 2.3.1.15). Catalysed by glycerol-3-phosphate O-acyltransferase / dihydroxyacetone phosphate acyltransferase: CNC02160, CNI02010.
2-Acyl-sn-glycero-3-phosphocholine => sn-Glycero-3-phosphocholine. 2-Acyl-sn-glycero-3-phosphocholine + H2O <=> sn-Glycero-3-phosphocholine + Fatty acid (R02747, EC 3.1.1.5). Catalysed by lysophospholipase II: CNF02430; lysophospholipid hydrolase: CND04180.
Phosphatidylethanolamine => Phosphatidate. Phosphatidylethanolamine + H2O <=> Ethanolamine + Phosphatidate (R02051, EC 3.1.4.4). Catalysed by phospholipase D1/2: CND05920, CNE01480.
1-Acyl-sn-glycero-3-phosphoethanolamine => sn-Glycero-3-phosphoethanolamine. 1-Acyl-sn-glycero-3-phosphoethanolamine + H2O <=> Fatty acid + sn-Glycero-3-phosphoethanolamine (R03416, EC 3.1.1.5). Catalysed by lysophospholipid hydrolase: CND04180.
sn-Glycero-3-phosphoethanolamine => Ethanolamine + sn-Glycerol 3-phosphate. sn-Glycero-3-phosphoethanolamine + H2O <=> Ethanolamine + sn-Glycerol 3-phosphate (R01470, EC 3.1.4.46). Catalysed by glycerophosphoryl diester phosphodiesterase: CNI02000.
1-Acyl-sn-glycero-3-phosphoethanolamine => Phosphatidylethanolamine. Phosphatidylethanolamine + CoA <=> 1-Acyl-sn-glycero-3-phosphoethanolamine + Acyl-CoA (R04480, EC 2.3.1.23). Catalysed by lysophospholipid acyltransferase: CNA03380.
2-Acyl-sn-glycero-3-phosphoethanolamine => sn-Glycero-3-phosphoethanolamine. 2-Acyl-sn-glycero-3-phosphoethanolamine + H2O <=> Fatty acid + sn-Glycero-3-phosphoethanolamine (R03417, EC 3.1.1.5). Catalysed by lysophospholipase II: CNF02430; lysophospholipid hydrolase: CND04180.
CDP-diacylglycerol => Phosphatidylglycerophosphate. CDP-diacylglycerol + sn-Glycerol 3-phosphate <=> CMP + Phosphatidylglycerophosphate (R01801, EC 2.7.8.5). Catalysed by CDP-diacylglycerol---glycerol-3-phosphate 3-phosphatidyltransferase: CNC04600.
Phosphatidylglycerophosphate => Phosphatidylglycerol. Phosphatidylglycerophosphate + H2O <=> Phosphatidylglycerol + Orthophosphate (R02029, EC 3.1.3.27). Catalysed by phosphatidylglycerophosphatase: CNC04910.
Phosphatidylglycerol => 1,2-Diacyl-sn-glycerol + 1,2-Diacyl-sn-glycerol. Phosphatidylglycerol + H2O <=> 1,2-Diacyl-sn-glycerol + sn-Glycerol 3-phosphate (R02027, EC 3.1.4.-). Catalysed by phosphatidylglycerol phospholipase C: CNF04050.
CDP-diacylglycerol + Phosphatidylglycerol => Cardiolipin. Phosphatidylglycerol + CDP-diacylglycerol <=> Cardiolipin + CMP (R02030, EC 2.7.8.41). Catalysed by cardiolipin synthase (CMP-forming): CNM01260.
Cardiolipin => Monolysocardiolipin. Cardiolipin + H2O <=> Monolysocardiolipin + Fatty acid (R09038, EC 3.1.1.-). Catalysed by cardiolipin-specific phospholipase: CNE00570.
Monolysocardiolipin => Cardiolipin. Acyl-CoA + Monolysocardiolipin <=> CoA + Cardiolipin (R09037, EC 2.3.1.-). Catalysed by monolysocardiolipin acyltransferase: CNB03130.
CDP-diacylglycerol => 1-Phosphatidyl-D-myo-inositol. CDP-diacylglycerol + myo-Inositol <=> CMP + 1-Phosphatidyl-D-myo-inositol (R01802, EC 2.7.8.11). Catalysed by CDP-diacylglycerol--inositol 3-phosphatidyltransferase: CNH00510.
1-Acylglycerophosphoinositol => 1-Phosphatidyl-D-myo-inositol. Acyl-CoA + 1-Acylglycerophosphoinositol <=> CoA + 1-Phosphatidyl-D-myo-inositol (R09034, EC 2.3.1.-). Catalysed by lysophospholipid acyltransferase: CNA03380.
1-Acyl-sn-glycero-3-phosphoserine => Phosphatidylserine. Acyl-CoA + 1-Acyl-sn-glycero-3-phosphoserine <=> CoA + Phosphatidylserine (R09035, EC 2.3.1.-). Catalysed by lysophospholipid acyltransferase: CNA03380.
1-Acyl-sn-glycero-3-phosphoglycerol => Phosphatidylglycerol. Acyl-CoA + 1-Acyl-sn-glycero-3-phosphoglycerol <=> CoA + Phosphatidylglycerol (R09036, EC 2.3.1.-). Catalysed by lysophospholipid acyltransferase: CNA03380.

## Other genes on the map
CNM00920: lysophospholipase, putative [K13333; EC 3.1.1.5]

Name of this pathway: Glycerophospholipid metabolism - Cryptococcus deneoformans JEC21
KEGG pathway cne00564
Class: Metabolism > Lipid metabolism

## Modules complete in this genome
Phosphatidylcholine (PC) biosynthesis, PE => PC (M00091)
Phosphatidylethanolamine (PE) biosynthesis, PA => PS => PE (M00093)
